# Glycine, serine and threonine metabolism - Nonlabens ulvanivorans
KEGG pathway nul00260
Organism: Nonlabens ulvanivorans (Prokaryotes > Bacteria > Bacteroidota > Nonlabens)
Derived from the reference map by orthology, which does not show that the pathway is active here.
Only part of this genome's gene assignments is listed here.
Class: Metabolism > Amino acid metabolism

Serine is derived from 3-phospho-D-glycerate, an intermediate of glycolysis, and glycine is derived from serine. Threonine is an essential amino acid, which animals cannot synthesize. In bacteria and plants, threonine is derived from aspartate.

## Glycine cleavage system (module M00621, complete in this genome)
(1) Glycine + Lipoylprotein <=> [Protein]-S8-aminomethyldihydrolipoyllysine + CO2 (R03425, EC 1.4.4.2). Catalysed by glycine cleavage system P protein (glycine dehydrogenase): gcvP (R1T42_02075).
(2) [Protein]-S8-aminomethyldihydrolipoyllysine + Tetrahydrofolate <=> Dihydrolipoylprotein + 5,10-Methylenetetrahydrofolate + Ammonia (R04125, EC 2.1.2.10). Catalysed by glycine cleavage system T protein (aminomethyltransferase): gcvT (R1T42_05710).
(3) Dihydrolipoylprotein => Lipoylprotein. Dihydrolipoylprotein + NAD+ <=> Lipoylprotein + NADH + H+ (R03815, EC 1.8.1.4). Catalysed by dihydrolipoyl dehydrogenase: lpdA (R1T42_00855), lpdA (R1T42_06150).
(4) From the substrate of step 2: Glycine + Tetrahydrofolate => Ammonia + 5,10-Methylenetetrahydrofolate. Glycine + Tetrahydrofolate + NAD+ <=> 5,10-Methylenetetrahydrofolate + Ammonia + CO2 + NADH + H+ (R01221, EC 1.4.1.27). Catalysed by glycine cleavage system P protein (glycine dehydrogenase): gcvP; dihydrolipoyl dehydrogenase: lpdA; glycine cleavage system T protein (aminomethyltransferase): gcvT; glycine cleavage system H protein: gcvH (R1T42_10360).

## Threonine biosynthesis, aspartate => homoserine => threonine (module M00018, partly present)
(1) L-Aspartate => 4-Phospho-L-aspartate. ATP + L-Aspartate <=> ADP + 4-Phospho-L-aspartate (R00480, EC 2.7.2.4). Catalysed by aspartate kinase: R1T42_04090, R1T42_13365; bifunctional aspartokinase / homoserine dehydrogenase 1: R1T42_13645.
(2) 4-Phospho-L-aspartate => L-Aspartate 4-semialdehyde. L-Aspartate 4-semialdehyde + Orthophosphate + NADP+ <=> 4-Phospho-L-aspartate + NADPH + H+ (R02291, EC 1.2.1.11). Catalysed by aspartate-semialdehyde dehydrogenase: R1T42_11600.
(3) L-Aspartate 4-semialdehyde <=> L-Homoserine. L-Homoserine + NAD+ <=> L-Aspartate 4-semialdehyde + NADH + H+ (R01773, EC 1.1.1.3). Catalysed by bifunctional aspartokinase / homoserine dehydrogenase 1: R1T42_13645. Alternatively: L-Homoserine + NADP+ <=> L-Aspartate 4-semialdehyde + NADPH + H+ (R01775, EC 1.1.1.3). Catalysed by bifunctional aspartokinase / homoserine dehydrogenase 1: R1T42_13645.
(4) L-Homoserine => O-Phospho-L-homoserine. Reaction R01771.
(5) O-Phospho-L-homoserine => L-Threonine. Reaction R01466.

## Serine biosynthesis, glycerate-3P => serine (module M00020, partly present)
(1) 3-Phospho-D-glycerate <=> 3-Phosphonooxypyruvate. 3-Phospho-D-glycerate + NAD+ <=> 3-Phosphonooxypyruvate + NADH + H+ (R01513, EC 1.1.1.95). Catalysed by D-3-phosphoglycerate dehydrogenase / 2-oxoglutarate reductase: R1T42_04470, R1T42_13395.
(2) 3-Phosphonooxypyruvate <=> O-Phospho-L-serine. O-Phospho-L-serine + 2-Oxoglutarate <=> 3-Phosphonooxypyruvate + L-Glutamate (R04173, EC 2.6.1.52). Catalysed by phosphoserine aminotransferase: serC (R1T42_04475).
(3) O-Phospho-L-serine => L-Serine. Reaction R00582.

## Cysteine biosynthesis, homocysteine + serine => cysteine (module M00338, partly present)
(1) L-Serine + L-Homocysteine => L-Cystathionine. L-Serine + L-Homocysteine <=> L-Cystathionine + H2O (R01290, EC 4.2.1.22). Catalysed by cystathionine beta-synthase: R1T42_03655, R1T42_14220.
(2) L-Cystathionine <=> L-Cysteine. L-Cystathionine + H2O <=> L-Cysteine + Ammonia + 2-Oxobutanoate (R01001, EC 4.4.1.1). Catalysed by cystathionine gamma-lyase / homocysteine desulfhydrase: R1T42_07130.

## Further reactions
  Glycine <=> L-Serine. 5,10-Methylenetetrahydrofolate + Glycine + H2O <=> Tetrahydrofolate + L-Serine (R00945, EC 2.1.2.1). Catalysed by glycine hydroxymethyltransferase: glyA (R1T42_06300).
  L-Serine => Pyruvate. L-Serine <=> Pyruvate + Ammonia (R00220, EC 4.3.1.17). Catalysed by L-serine dehydratase: R1T42_04170.
  L-Threonine <=> Glycine. L-Threonine <=> Glycine + Acetaldehyde (R00751, EC 4.1.2.48). Catalysed by threonine aldolase: R1T42_03635.
  Glycine <=> L-2-Amino-3-oxobutanoic acid. Acetyl-CoA + Glycine <=> CoA + L-2-Amino-3-oxobutanoic acid (R00371, EC 2.3.1.29). Catalysed by glycine C-acetyltransferase: R1T42_03660, kbl (R1T42_12965).
  Glycine <=> L-Allothreonine. L-Allothreonine <=> Glycine + Acetaldehyde (R06171, EC 4.1.2.48). Catalysed by threonine aldolase: R1T42_03635.
  L-Allothreonine => L-2-Amino-3-oxobutanoic acid. L-Allothreonine + NADP+ <=> L-2-Amino-3-oxobutanoic acid + NADPH + H+ (R10851, EC 1.1.1.381). Catalysed by 3-hydroxy acid dehydrogenase / malonic semialdehyde reductase: R1T42_12245.
  L-Serine => L-Cysteine. L-Serine + Hydrogen sulfide <=> L-Cysteine + H2O (R00891, EC 4.2.1.22). Catalysed by cystathionine beta-synthase: R1T42_03655, R1T42_14220.
  L-Serine => Phosphatidylserine. CDP-diacylglycerol + L-Serine <=> CMP + Phosphatidylserine (R01800, EC 2.7.8.8). Catalysed by CDP-diacylglycerol---serine O-phosphatidyltransferase: R1T42_01490.
  L-Serine => L-Tryptophan. L-Serine + Indoleglycerol phosphate <=> L-Tryptophan + D-Glyceraldehyde 3-phosphate + H2O (R02722, EC 4.2.1.20). Catalysed by tryptophan synthase alpha chain: trpA (R1T42_08690); tryptophan synthase beta chain: trpB (R1T42_08685).
  2-Phospho-D-glycerate <=> 3-Phospho-D-glycerate (R01518, EC 5.4.2.12). Catalysed by 2,3-bisphosphoglycerate-independent phosphoglycerate mutase: gpmI (R1T42_09575).

## Modules complete in this genome
  Glycine cleavage system (M00621)
